L-methionine biosynthesis via salvage pathway in Fusarium sarcochroum

Class: Amino-acid biosynthesis. Proteins placed by automatic annotation (unreviewed entries).

Sub-pathway: S-methyl-5-thio-alpha-D-ribose 1-phosphate from S-methyl-5'-thioadenosine (phosphorylase route)
Step 1 of 1: S-methyl-5'-thioadenosine phosphorylase (EC 2.4.2.28). Genes: FSARC_2522 (A0A8H4XDK6)
  S-methyl-5'-thioadenosine + phosphate = 5-(methylsulfanyl)-alpha-D-ribose 1-phosphate + adenine [RHEA:11852]

Sub-pathway: L-methionine from S-methyl-5-thio-alpha-D-ribose 1-phosphate
Step 1 of 6: S-methyl-5-thioribose-1-phosphate isomerase (EC 5.3.1.23). Genes: MRI1 (FSARC_12366, A0A8H4WXK1)
  5-(methylsulfanyl)-alpha-D-ribose 1-phosphate = 5-(methylsulfanyl)-D-ribulose 1-phosphate [RHEA:19989]
Step 2 of 6: methylthioribulose 1-phosphate dehydratase (EC 4.2.1.109). Genes: MDE1 (FSARC_4658, A0A8H4U199)
  5-(methylsulfanyl)-D-ribulose 1-phosphate = 5-methylsulfanyl-2,3-dioxopentyl phosphate + H2O [RHEA:15549]
Step 5 of 6: acireductone dioxygenase (Ni(2+)-requiring) (EC 1.13.11.53); acireductone dioxygenase (Fe(2+)-requiring) (EC 1.13.11.54). Genes: ADI1 (FSARC_8133, A0A8H4TTT3)
  1,2-dihydroxy-5-(methylsulfanyl)pent-1-en-3-one + O2 = 3-(methylsulfanyl)propanoate + CO + formate + 2 H(+) [RHEA:14161]
  1,2-dihydroxy-5-(methylsulfanyl)pent-1-en-3-one + O2 = 4-methylsulfanyl-2-oxobutanoate + formate + 2 H(+) [RHEA:24504]
